Organism: Arabidopsis thaliana

Inferred computationally, by protein orthology, from the curated rice pathway; names of forms and residue numbers follow that pathway's proteins.

Steps, following the curated links (steps without a link are placed after those that make their inputs):

Step 1. 4,4-dimethyl-5alpha-cholesta-8-en-3-beta-ol+O2+NAD(P)H->4alpha-hydroxymethyl-4beta-methyl-5alpha-cholesta-8-en-3beta-ol+H2O+NAD(P)+
Inputs: 4,4-dimethyl-5alpha-cholesta-8-en-3-beta-ol + O2 + NAD(P)H
Outputs: 4alpha-hydroxymethyl-4beta-methyl-5alpha-cholesta-8-en-3beta-ol + H2O + NAD(P)+
Location: cytosol
Enzyme or catalyst: Homologues of fatty acid hydroxylase (LOC_OS11G48020.1), C-4 methylsterol oxidase activity (EC 1.14.18.9)
Where:
  NAD(P)H = any of NADH, NADPH
  NAD(P)+ = any of NAD+, NADP+
  Homologues of fatty acid hydroxylase (LOC_OS11G48020.1) = any of SMO2-1, SMO2-2
Followed by: step 2

Step 2. 4alpha-hydroxymethyl-4beta-methyl-5alpha-cholesta-8-en-3beta-ol+O2+NAD(P)H->4alpha-formyl-4beta-methyl-5alpha-cholesta-8-en-3beta-ol+H2O+NAD(P)+
Inputs: 4alpha-hydroxymethyl-4beta-methyl-5alpha-cholesta-8-en-3beta-ol + O2 + NAD(P)H
Outputs: 4alpha-formyl-4beta-methyl-5alpha-cholesta-8-en-3beta-ol + H2O + NAD(P)+
Location: cytosol
Enzyme or catalyst: Homologues of fatty acid hydroxylase (LOC_OS11G48020.1), C-4 methylsterol oxidase activity (EC 1.14.18.9)
Followed by: step 3

Step 3. 4alpha-formyl-4beta-methyl-5alpha-cholesta-8-en-3beta-ol+O2+NAD(P)H->4alpha-carboxy-4beta-methyl-5alpha-cholesta-8-en-3beta-ol+H2O+NAD(P)+
Inputs: 4alpha-formyl-4beta-methyl-5alpha-cholesta-8-en-3beta-ol + O2 + NAD(P)H
Outputs: 4alpha-carboxy-4beta-methyl-5alpha-cholesta-8-en-3beta-ol + H2O + NAD(P)+
Location: cytosol
Enzyme or catalyst: Homologues of fatty acid hydroxylase (LOC_OS11G48020.1), C-4 methylsterol oxidase activity (EC 1.14.18.9)

Step 4. 4alpha-methyl-cholesta-8-enol+O2+NAD(P)H->4alpha-hydroxymethyl-5alpha-cholesta-8-en-3beta-ol+H2O+NAD(P)+
Inputs: 4alpha-methyl-cholesta-8-enol + O2 + NAD(P)H
Outputs: 4alpha-hydroxymethyl-5alpha-cholesta-8-en-3beta-ol + H2O + NAD(P)+
Location: cytosol
Enzyme or catalyst: Homologues of fatty acid hydroxylase (LOC_OS11G48020.1), C-4 methylsterol oxidase activity (EC 1.14.18.9)
Followed by: step 5

Step 5. 4alpha-hydroxymethyl-5alpha-cholesta-8-en-3beta-ol+O2+NAD(P)H->4alpha-formyl-5alpha-cholesta-8-en-3beta-ol+H2O+NAD(P)+
Inputs: 4alpha-hydroxymethyl-5alpha-cholesta-8-en-3beta-ol + O2 + NAD(P)H
Outputs: 4alpha-formyl-5alpha-cholesta-8-en-3beta-ol + H2O + NAD(P)+
Location: cytosol
Enzyme or catalyst: Homologues of fatty acid hydroxylase (LOC_OS11G48020.1), C-4 methylsterol oxidase activity (EC 1.14.18.9)
Followed by: step 6

Step 6. 4alpha-formyl-5alpha-cholesta-8-en-3beta-ol+O2+NAD(P)H->4alpha-carboxy-5alpha-cholesta-8-en-3beta-ol+H2O+NAD(P)+
Inputs: 4alpha-formyl-5alpha-cholesta-8-en-3beta-ol + O2 + NAD(P)H
Outputs: 4alpha-carboxy-5alpha-cholesta-8-en-3beta-ol + H2O + NAD(P)+
Location: cytosol
Enzyme or catalyst: Homologues of fatty acid hydroxylase (LOC_OS11G48020.1), C-4 methylsterol oxidase activity (EC 1.14.18.9)

Step 7. Farnesyl-diphosphate farnesyltransferase
Inputs: FAPP
Outputs: PPi + PSQPP
Location: cytosol
Enzyme or catalyst: Homologues of squalene synthetase (LOC_OS07G10130.1), obsolete farnesyl-diphosphate farnesyltransferase activity (EC 2.5.1.21)
Where:
  FAPP = 2-trans,6-trans-farnesyl diphosphate(3-)
  PSQPP = presqualene diphosphate
  Homologues of squalene synthetase (LOC_OS07G10130.1) = any of SQS1, SQS2
Followed by: step 8

Step 8. presqualene diphosphate+NAD(P)H->squalene+NAD(P)++diphosphate
Inputs: PSQPP + NAD(P)H
Outputs: SQNE + NAD(P)+ + PPi
Location: cytosol
Enzyme or catalyst: Homologues of squalene synthetase (LOC_OS07G10130.1), obsolete farnesyl-diphosphate farnesyltransferase activity (EC 2.5.1.21)
Where:
  SQNE = squalene

Step 9. zymostenol->lathosterol
Inputs: ZSOL
Outputs: lathosterol
Location: cytosol
Enzyme or catalyst: HYD1, cholestenol delta-isomerase activity (EC 5.3.3.5)
Where:
  ZSOL = zymosterol
  lathosterol = 5alpha-cholest-7-en-3beta-ol

Participating genes (5): HYD1, SMO2-1, SMO2-2, SQS1, SQS2

These steps make up the pathway: Cholesterol biosynthesis II (via 24,25-dihydrolanosterol)
Plant Reactome R-ATH-1119286; GO: obsolete cholesterol biosynthetic process via 24,25-dihydrolanosterol (GO:0033488)

Part of: Fatty acid and lipid metabolism